Pantothenate biosynthesis II

Organism: Quercus suber
Source: Plant Reactome R-QSU-1119544; GO: pantothenate biosynthetic process (GO:0015940)

Inferred computationally, by protein orthology, from the curated rice pathway; names of forms and residue numbers follow that pathway's proteins.

Part of: Cofactor biosyntheses

Steps, following the curated links (steps without a link are placed after those that make their inputs):

Step 1: Branched-chain amino acid aminotransferase
Equation: 2OG + L-Val -> KIV + L-Glu
Compartment: cytosol
Enzyme or catalyst: Homologues of cytokinin-O-glucosyltransferase 2 (LOC_OS04G25800.1), branched-chain-amino-acid:2-oxoglutarate transaminase activity (EC 2.6.1.42)
Where:
  2OG = 2-oxoglutarate(2-)
  L-Val = L-valine zwitterion
  KIV = 3-methyl-2-oxobutanoate
  L-Glu = L-glutamate(1-)
  Homologues of cytokinin-O-glucosyltransferase 2 (LOC_OS04G25800.1) = any of gene-CFP56_22906, gene-CFP56_20099
Follows, from another pathway: dihydroxy-acid dehydratase (in Valine biosynthesis)
Next: step 2

Step 2: 3-methyl-2-oxobutanoate hydroxymethyltransferase
Equation: 5,10-methylene-THF + KIV + H2O -> 2-dehydropantoate + THF
Compartment: cytosol
Enzyme or catalyst: gene-CFP56_56224, 3-methyl-2-oxobutanoate hydroxymethyltransferase activity (EC 2.1.2.11)
Where:
  5,10-methylene-THF = (6R)-5,10-methylenetetrahydrofolic acid
  2-dehydropantoate = 2-dehydropantoic acid
  THF = (6S)-5,6,7,8-tetrahydrofolate(2-)

Step 3: Pantoate--beta-alanine ligase
Equation: L-pantoate + b-Ala + ATP -> PanK + PPi + AMP
Compartment: cytosol
Enzyme or catalyst: gene-CFP56_41846, pantoate-beta-alanine ligase activity (EC 6.3.2.1)
Where:
  L-pantoate = (R)-pantoate
  b-Ala = beta-alanine zwitterion
  PanK = (R)-pantothenate
Leads on, in another pathway, to: Pantothenate kinase (in Pantothenate and coenzyme A biosynthesis III)

Members (4): gene-CFP56_20099, gene-CFP56_22906, gene-CFP56_41846, gene-CFP56_56224